Organism: Pseudoxanthomonas wuyuanensis. Proteins placed by automatic annotation (unreviewed entries).

Member: 4-hydroxybenzoate polyprenyltransferase (EC 2.5.1.39). Genes: ubiA (SAMN06296416_105272, A0A286D8M1)
  all-trans-octaprenyl diphosphate + 4-hydroxybenzoate = 4-hydroxy-3-(all-trans-octaprenyl)benzoate + diphosphate [RHEA:27782]
Member: 2-methoxy-6-polyprenyl-1,4-benzoquinol methylase (EC 2.1.1.201); demethylmenaquinone methyltransferase (EC 2.1.1.163). Genes: ubiE (SAMN06296416_10398, A0A286D653)
  a 2-methoxy-6-(all-trans-polyprenyl)benzene-1,4-diol + S-adenosyl-L-methionine = a 5-methoxy-2-methyl-3-(all-trans-polyprenyl)benzene-1,4-diol + S-adenosyl-L-homocysteine + H(+) [RHEA:28286]
  a 2-demethylmenaquinol + S-adenosyl-L-methionine = a menaquinol + S-adenosyl-L-homocysteine + H(+) [RHEA:42640]
Member: 3-demethylubiquinol 3-O-methyltransferase (EC 2.1.1.64); 2-polyprenyl-6-hydroxyphenol methylase (EC 2.1.1.222). Genes: ubiG (SAMN06296416_101216, A0A286CW41)
  a 3-demethylubiquinol + S-adenosyl-L-methionine = a ubiquinol + S-adenosyl-L-homocysteine + H(+) [RHEA:44380]
  a 3-(all-trans-polyprenyl)benzene-1,2-diol + S-adenosyl-L-methionine = a 2-methoxy-6-(all-trans-polyprenyl)phenol + S-adenosyl-L-homocysteine + H(+) [RHEA:31411]
Member: 3-demethoxyubiquinol 3-hydroxylase (EC 1.14.99.60). Genes: coq7 (SAMN06296416_103292, A0A286D6T9)
  a 5-methoxy-2-methyl-3-(all-trans-polyprenyl)benzene-1,4-diol + AH2 + O2 = a 3-demethylubiquinol + A + H2O [RHEA:50908]
Other members. Genes: ubiT (SAMN06296416_101794, A0A286CZ43), ubiV (SAMN06296416_101797, A0A286CZ44), ubiU (SAMN06296416_101798, A0A286CZ52), SAMN06296416_104294 (A0A286D7P4), SAMN06296416_104295 (A0A286D7S4), ubiK (SAMN06296416_105131, A0A286D876), SAMN06296416_10638 (A0A286D8U2), SAMN06296416_107106 (A0A286D9V7), ubiJ (SAMN06296416_107105, A0A286D9X2)

Pathway: ubiquinone biosynthesis (cofactor biosynthesis) in Pseudoxanthomonas wuyuanensis.
